Organism: Sus scrofa

Ligands in cell-cell communication lists:
CADM3: listed by ConnectomeDB2025; inferred from the human pair; PMID 15741237
CD96: listed by ConnectomeDB2025; inferred from the human pair; PMID 30759143
[this receptor] (Nectin-1): listed by ConnectomeDB2025; inferred from the human pair; PMID 12011057
NECTIN3: listed by ConnectomeDB2025; inferred from the human pair; PMID 11544254, 12011057
NECTIN4: listed by ConnectomeDB2025; inferred from the human pair; PMID 11544254, 12011057

Receptor: NECTIN1
Protein name: Nectin-1